One subsystem of EMBL GEMs Rhodovulum sulfidophilum DSM 1374, a genome-scale metabolic model of Rhodovulum sulfidophilum DSM 1374: 4 reactions and 8 genes.
The model file names no subsystems; reactions are grouped by the subsystem or pathway that their identifiers have in BiGG, VMH, KEGG or MetaCyc, so a group may be only a fragment of its pathway.

1. Alanine racemase, EC 5.1.1.1
   L-Alanine <-> D-Alanine  (cytosol)
   Genes: alr [WP_042461864_1]

2. L-alanine transaminase, EC 2.6.1.2
   2-Oxoglutarate + L-Alanine <-> L-Glutamate + Pyruvate  (cytosol)
   Genes: WP_081252057.1

3. Aspartate transaminase, EC 2.6.1.1
   2-Oxoglutarate + L-Aspartate <-> L-Glutamate + Oxaloacetate  (cytosol)
   Genes: A6W98_RS02640 [WP_042457534_1] or A6W98_RS08145 [WP_042460098_1] or A6W98_RS09465 [WP_042460760_1] or A6W98_RS11245 [WP_042461547_1] or A6W98_RS14160 [WP_042462477_1] or WP_042465804.1

4. E L-alanine-alpha-keto acid aminotransferase, EC 2.6.1.12
   L-Alanine + Oxaloacetate <-> L-Aspartate + Pyruvate  (cytosol)
   Genes: A6W98_RS14160 [WP_042462477_1]

Genes: alr, WP_081252057.1, A6W98_RS02640, A6W98_RS08145, A6W98_RS09465, A6W98_RS11245, A6W98_RS14160, WP_042465804.1

Subsystem: Alanine and Aspartate Metabolism